LPS core biosynthesis in Vibrio albus

Class: Bacterial outer membrane biogenesis. Proteins placed by automatic annotation (unreviewed entries).

Member: D-glycero-beta-D-manno-heptose 1-phosphate adenylyltransferase (EC 2.7.7.70); D-glycero-beta-D-manno-heptose-7-phosphate kinase (EC 2.7.1.167). Genes: hldE (DI392_17600, A0A2U3B5K0)
  D-glycero-beta-D-manno-heptose 1-phosphate + ATP + H(+) = ADP-D-glycero-beta-D-manno-heptose + diphosphate [RHEA:27465]
  D-glycero-beta-D-manno-heptose 7-phosphate + ATP = D-glycero-beta-D-manno-heptose 1,7-bisphosphate + ADP + H(+) [RHEA:27473]
Member: lipid IVA 3-deoxy-D-manno-octulosonic acid transferase (EC 2.4.99.12). Genes: DI392_12420 (A0A2U3B8R0)
  lipid IVA (E. coli) + CMP-3-deoxy-beta-D-manno-octulosonate = alpha-Kdo-(2->6)-lipid IVA (E. coli) + CMP + H(+) [RHEA:28066]
Member: 3-deoxy-D-manno-octulosonic acid kinase (EC 2.7.1.166). Genes: kdkA (DI392_12360, A0A2U3B8Q0)
  an alpha-Kdo-(2->6)-lipid IVA + ATP = a 4-O-phospho-alpha-Kdo-(2->6)-lipid IVA + ADP + H(+) [RHEA:74271]
